One subsystem of pAo_NRRL_3488 (panAsp-GEM), a genome-scale metabolic model of Aspergillus oryzae: 8 reactions and 4 genes.

1. Thiamine biosynthesis protein (ThiC)
   5-amino-1-(5-phospho-D-ribosyl)imidazole => 4-amino-5-hydroxymethyl-2-methylpyrimidine  (cytoplasm)

2. Hydroxymethylpyrimidine kinase, EC 2.7.1.49
   4-amino-5-hydroxymethyl-2-methylpyrimidine + ATP => ADP + 4-amino-2-methyl-5-phosphomethylpyrimidine  (cytoplasm)

3. Phosphomethylpyrimidine kinase, EC 2.7.4.7
   4-amino-2-methyl-5-phosphomethylpyrimidine + ATP => ADP + 4-amino-2-methyl-5-diphosphomethylpyrimidine  (cytoplasm)
   Genes: cluster_878

4. Hydroxyethylthiazole kinase, EC 2.5.1.3
   4-amino-2-methyl-5-diphosphomethylpyrimidine + 4-methyl-5-(2-phosphonooxyethyl)thiazole => diphosphate + thiamin monophosphate  (cytoplasm)
   Genes: cluster_4777

5. Thiamine-phosphate kinase, EC 2.7.4.16
   ATP + thiamin monophosphate <=> ADP + thiamin diphosphate  (cytoplasm)

6. Hydroxyethylthiazole kinase, EC 2.7.1.50
   ATP + 5-(2-hydroxyethyl)-4-methylthiazole => ADP + 4-methyl-5-(2-phosphonooxyethyl)thiazole  (cytoplasm)
   Genes: cluster_4777

7. Thiamine kinase, EC 2.7.1.89
   ATP + thiamin => ADP + thiamin monophosphate + hydrogen  (cytoplasm)

8. Thiamine pyrophosphokinase, EC 2.7.6.2
   ATP + thiamin => AMP + thiamin diphosphate + hydrogen  (cytoplasm)
   Genes: cluster_12797 or cluster_12826

Genes: cluster_878, cluster_4777, cluster_12797, cluster_12826

Subsystem: Thiamine Metabolism